2518162.3 (emmamglass/ProbioticsAndWomensHealth): Peptidoglycan biosynthesis
Organism: Peptacetobacter hominis
8 reactions and 6 genes.
The model file names no subsystems; reactions are grouped by the subsystem or pathway that their identifiers have in BiGG, VMH, KEGG or MetaCyc, so a group may be only a fragment of its pathway.
The model names genes by KEGG entries, such as thu:AC731_011185. These are probably homologs, not this organism's own genes.

reaction | equation | compartment | EC | gene rule | PMID
Udp-N-Acetylmuramoyl-L-Alanyl-D-Glutamyl-L-Lysine:Alanyl-D-Alanine Ligase (Adp-Forming) | UDP-N-acetylmuramoyl-L-alanyl-D-glutamyl-L-lysine + ATP + Ala-Ala ⇌ UDP-N-acetylmuramoyl-L-alanyl-D-glutamyl-L-lysyl-D-alanyl-D-alanine + ADP + Phosphate + H+ | cytosol | 6.3.2.10 | thu:AC731_011185 or phx:KGNDJEFE_00827 or halk:CUU95_12670 | -
Undecaprenyl-diphosphate phosphohydrolase | Bactoprenyl diphosphate + H2O → Phosphate + 2 H+ + Undecaprenylphosphate | cytosol | 3.6.1.27 | phx:KGNDJEFE_01470 | -
Udpmurac(Oyl-L-Ala-D-Gamma-Glu-L-Lys-D-Ala-D-Ala):Undecaprenyl-Phosphate Phospho-N-Acetylmuramoyl-Pentapeptide-Transferase | Undecaprenylphosphate + UDPMurAc(oyl-L-Ala-D-gamma-Glu-L-Lys-D-Ala-D-Ala) ⇌ MurAc(oyl-L-Ala-D-gamma-Glu-L-Lys-D-Ala-D-Ala)-diphospho- undecaprenol + UMP | cytosol | 2.7.8.13 | phx:KGNDJEFE_00828 | -
Udp-N-Acetylmuramoyl-L-Alanyl-Gamma-D-Glutamyl-Meso-2,6-Diaminopimeloyl-D-Alanyl-D-Alanine:Undecaprenyl-Phosphate Phospho-N-Acetylmuramoyl-Pentapeptide-Transferase | Undecaprenylphosphate + UDP-N-acetylmuramoyl-L-alanyl-D-glutamyl-6-carboxy-L-lysyl-D-alanyl- D-alanine ⇌ Undecaprenyl-diphospho-N-acetylmuramoyl-L-alanyl-D-glutamyl-meso-2-6-diaminopimeloyl-D-alanyl-D-alanine + UMP | cytosol | 2.7.8.13 | phx:KGNDJEFE_00828 | -
Udp-N-Acetyl-D-Glucosamine:Undecaprenyl-Diphospho-N-Acetylmuramoyl-L-Alanyl-Gamma-D-Glutamyl-Meso-2,6-Diaminopimeloyl-D-Alanyl-D-Alanine 4-Beta-N-Acetylglucosaminlytransferase | Undecaprenyl-diphospho-N-acetylmuramoyl-L-alanyl-D-glutamyl-meso-2-6-diaminopimeloyl-D-alanyl-D-alanine + UDP-N-acetylglucosamine ⇌ Undecaprenyl-diphospho-N-acetylmuramoyl--N-acetylglucosamine-L-ala-D-glu-meso-2-6-diaminopimeloyl-D-ala-D-ala + UDP | cytosol | 2.4.1.227 | phx:KGNDJEFE_00830 | -
Udp-N-Acetyl-D-Glucosamine:N-Acetyl-Alpha-D-Muramyl(Oyl-L-Ala-Gamma-D-Glu-L-Lys-D-Ala-D-Ala)-Diphosphoundecaprenol 4-Beta-N-Acetylglucosaminlytransferase | UDP-N-acetylglucosamine + MurAc(oyl-L-Ala-D-gamma-Glu-L-Lys-D-Ala-D-Ala)-diphospho- undecaprenol ⇌ Undecaprenyl-diphospho-N-acetylmuramoyl-(N-acetylglucosamine)-L-alanyl-gamma-D-glutamyl-L-lysyl-D-alanyl-D-alanine + UDP | cytosol | 2.4.1.227 | phx:KGNDJEFE_00830 | -
UDP-N-acetylmuramoyl-L-alanyl-D-glutamate:L-lysine ligase | ATP + L-Lysine + UDP-N-acetylmuramoyl-L-alanyl-D-glutamate → UDP-N-acetylmuramoyl-L-alanyl-gamma-D-glutamyl-L-lysine + ADP + Phosphate + H+ | cytosol | 6.3.2.7 | - | -
UDP-N-acetylmuramoyl-L-alanyl-D-glutamyl-L-lysine:alanyl-D-alanine | UDP-N-acetylmuramoyl-L-alanyl-gamma-D-glutamyl-L-lysine + ATP + Ala-Ala → UDPMurAc(oyl-L-Ala-D-gamma-Glu-L-Lys-D-Ala-D-Ala) + ADP + Phosphate + H+ | cytosol | 6.3.2.10 | - | -